Target: ANKHD1
Organism: Homo sapiens
Evidence: text mining, prediction, high-throughput screens or automatic expansion of pathway diagrams; not curated as such by hand
Identifier: Q8IWZ3
Protein name: Ankyrin repeat and KH domain-containing protein 1

Text-mined or predicted regulation:
E2F4 (Transcription factor E2F4) regulates transcription of ANKHD1 [HTRIdb, PAZAR, DoRothEA confidence D; PMID 17531812]
Transcription factors without a cited paper, each regulates transcription of ANKHD1: CEBPZ, HOXA9, SNAPC4, SOX2, SREBF1, USF2 [ReMap, DoRothEA confidence D]; ETS1, MITF, STAT1, TFAP2C [PAZAR, DoRothEA confidence D]; FOS, NFYA, NFYB, PBX3, SP1, SP2 [ENCODE-proximal]; IRF3 [ENCODE-proximal, ReMap, DoRothEA confidence D]